Glycogen biosynthesis in Nocardiopsis composta

Class: Glycan biosynthesis. Proteins placed by automatic annotation (unreviewed entries).

Member: maltokinase (EC 2.7.1.175). Genes: HDA36_002691 (A0A7W8QLE2)
  D-maltose + ATP = alpha-maltose 1-phosphate + ADP + H(+) [RHEA:31915]
Other members. Genes: glgB (HDA36_002692, A0A7W8VE19)
